Organism: Solanum tuberosum
Source: MapMan bin assignment (Mercator4 v7, UniTato)

Genes assigned to this bin (5):
Soltu.DM.06G033350, Soltu.DM.07G016880, Soltu.DM.07G026780, Soltu.DM.09G016260, Soltu.DM.12G023320

MapMan bin: Cytoskeleton organisation > microfilament network > actin polymerisation > Fimbrin actin-crosslinking factor *(FIM1/2/++)
Identifier: 20.2.2.4
Parent bin: Cytoskeleton organisation > microfilament network > actin polymerisation
